One subsystem of EMBL GEMs Deinococcus marmoris DSM 12784, a genome-scale metabolic model of Deinococcus marmoris DSM 12784: 4 reactions and 4 genes.
The model file names no subsystems; reactions are grouped by the subsystem or pathway that their identifiers have in BiGG, VMH, KEGG or MetaCyc, so a group may be only a fragment of its pathway.

1. Deoxyadenosine kinase, EC 2.7.1.76
   ATP + Deoxyadenosine => ADP + DAMP + H+  (cytosol)
   Genes: WP_029479790.1

2. Deoxyguanosine kinase, EC 2.7.1.113, 2.7.1.145, 2.7.1.74
   ATP + Deoxyguanosine => ADP + DGMP + H+  (cytosol)
   Genes: WP_029479791.1

3. Gnnuc, EC 3.2.2.8
   Guanosine + H2O => Guanine + D-Ribose  (cytosol)
   Genes: WP_029481895.1

4. Nucleoside diphosphate kinase  ATPIDP, EC 2.7.4.6
   ATP + IDP => ADP + ITP  (cytosol)
   Genes: WP_029479986.1

Genes: WP_029479790.1, WP_029479791.1, WP_029481895.1, WP_029479986.1

Subsystem: Purine metabolism